Organism: Homo sapiens
Modification: phosphorylation
Evidence: text mining, prediction, high-throughput screens or automatic expansion of pathway diagrams; not curated as such by hand; the effect may be indirect

Proteins and sites reported downstream:
PRKDC: Ser2056 [REACH; PMID 20824055]
RB1: Ser780 [REACH; PMID 30300583]; Thr821 [REACH; PMID 30300583]
RELA: Ser536 [Sparser; PMID 20188669]

Upstream protein: RUNX1T1
Protein name: Protein CBFA2T1